# External stimuli response > symbiont > solute transport

Organism: Anthoceros agrestis
Source: MapMan bin assignment (PLAZA 5.0)

External stimuli response > symbiont > solute transport > lipid transporter (STR) (2):
AagrBONN_evm.TU.Sc2ySwM_362.1053, AagrBONN_evm.TU.Sc2ySwM_368.1583

Identifier: 26.10.4
Parent bin: External stimuli response > symbiont
Child terms with annotated genes: External stimuli response > symbiont > solute transport > lipid transporter (STR) (2)
